Pathway: DNA replication - Paracoccus aestuarii
KEGG pathway paex03030
Organism: Paracoccus aestuarii (Prokaryotes > Bacteria > Alphaproteobacteria > Paracoccus)
Genes are placed on KEGG's reference pathway by orthology. The organism may not use every step.
Class: Genetic Information Processing > Replication and repair

Genes
JHW48_08200: 3'-5' exonuclease [K02342; EC 2.7.7.7]
JHW48_16165: exonuclease [K02342; EC 2.7.7.7]
dnaE (JHW48_12745): DNA polymerase III subunit alpha [K02337; EC 2.7.7.7]
JHW48_11170: DNA polymerase III subunit gamma/tau [K02343; EC 2.7.7.7]
JHW48_06985: DNA polymerase III subunit delta' [K02341; EC 2.7.7.7]
JHW48_15155: DNA polymerase III subunit delta [K02340; EC 2.7.7.7]
JHW48_02400: DNA polymerase III subunit chi [K02339; EC 2.7.7.7]
JHW48_00010: DNA polymerase III subunit beta [K02338; EC 2.7.7.7]
JHW48_05590: replicative DNA helicase [K02314; EC 5.6.2.3]
JHW48_04445: DNA primase [K02316; EC 2.7.7.101]
JHW48_04890: single-stranded DNA-binding protein [K03111]
ssb (JHW48_11050): single-stranded DNA-binding protein [K03111]
rnhA (JHW48_05265): ribonuclease HI [K03469; EC 3.1.26.4]
JHW48_02890: ribonuclease HII [K03470; EC 3.1.26.4]
polA (JHW48_02530): DNA polymerase I [K02335; EC 2.7.7.7]
ligA (JHW48_04390): NAD-dependent DNA ligase LigA [K01972; EC 6.5.1.2]
